MapMan bin: Vesicle trafficking > post-Golgi trafficking > vesicle tethering > RAB-GTPase guanyl-nucleotide exchange
Species: Eucalyptus grandis
Database: MapMan bin assignment (PLAZA 5.0)
Identifier: 22.3.4.3
Parent bin: Vesicle trafficking > post-Golgi trafficking > vesicle tethering
Child terms with annotated genes: Vesicle trafficking > post-Golgi trafficking > vesicle tethering > RAB-GTPase guanyl-nucleotide exchange > RAB-H1 GTPase nucleotide exchange factor (LOT) (1)

Vesicle trafficking > post-Golgi trafficking > vesicle tethering > RAB-GTPase guanyl-nucleotide exchange > RAB-H1 GTPase nucleotide exchange factor (LOT) (1):
LOC104421595
